stachyose degradation

Organism: Medicago truncatula
Source: MtruncatulaCyc table of 20230103 (computationally predicted pathway/genome database)

Identifier: PWY-6527
Pathway class: Sugar Degradation
Evidence in the reference record: computational

Summary (from the reference record of this pathway):
Translocation of raffinose and stachyose is pronounced in members of the Cucurbitaceae family. One of the photosynthetic products in Cucurbitaceae is translocated as raffinose and stachyose [PMID 12943544]. Galactose metabolism in fruits is poorly understood as compared to sucrose metabolism, Cucurbitaceae plants are excellent models to elucidate the various pathways of galactose metabolism, particularly those involved in fruit ripening [PMID 16829585]. This pathway describes the degradation of stachyose and raffinose and recruitment of α-D-galactose into the fruit sink where a series of enzymes phosphorylate them. Free galactose is not present in the sink tissues. The raffinose and stachyose oligosaccharides are first subjected to α-galactosidase activity, which release free galactose into the sink tissue. The pathway begins by the hydrolytic removal of α-D-galactose and is translocated into the fruit sink [PMID 16662141].

Reaction steps:
1. stachyose + H2O => raffinose + α-D-galactopyranose (EC 3.2.1.22; RXN-11501)
   enzyme: alkaline α- galactosidase, encoded by MtrunA17_Chr3g0139771, MtrunA17_Chr5g0427081, MtrunA17_Chr5g0447201
2. raffinose + H2O => α-D-galactopyranose + sucrose (EC 3.2.1; RXN-11502)
   no enzyme is linked to this step in the database
3. α-D-galactopyranose + ATP => H+ + α-D-galactose 1-phosphate + ADP (EC 2.7.1.6; GALACTOKIN-RXN)
   enzyme: galactokinase, encoded by MtrunA17_Chr4g0068661
   follows step 4
4. H+ + α-D-galactose 1-phosphate + UTP => UDP-α-D-galactose + diphosphate (EC 2.7.7.10, 2.7.7.64; UTPHEXPURIDYLYLTRANS-RXN)
   enzyme: UDP-galactose pyrophosphorylase, encoded by MtrunA17_Chr3g0125301
   follows step 5
5. UDP-α-D-galactose <=> UDP-α-D-glucose (EC 5.1.3.2; UDPGLUCEPIM-RXN)
   enzyme: UDP-glucose 4-epimerase, encoded by MtrunA17_Chr1g0155581, MtrunA17_Chr4g0068661, MtrunA17_Chr4g0076751, MtrunA17_Chr5g0396571, MtrunA17_Chr5g0396581, MtrunA17_Chr8g0386331, MtrunA17_Chr8g0388261
6. UDP-α-D-glucose + α-D-galactose 1-phosphate => UDP-α-D-galactose + α-D-glucopyranose 1-phosphate (EC 2.7.7.12; GALACTURIDYLYLTRANS-RXN)
   enzyme: UDP-glucose:α-D-galactose-1-phosphate uridylyltransferase, encoded by MtrunA17_Chr6g0461471, MtrunA17_Chr6g0461511
   follows step 3
7. α-D-glucopyranose 1-phosphate + UTP + H+ <=> UDP-α-D-glucose + diphosphate (EC 2.7.7.64, 2.7.7.9; GLUC1PURIDYLTRANS-RXN)
   enzyme: UTP—glucose-1-phosphate uridylyltransferase, encoded by MtrunA17_Chr3g0109761, MtrunA17_Chr3g0109771, MtrunA17_Chr3g0113901, MtrunA17_Chr3g0145841, MtrunA17_Chr4g0052421, MtrunA17_Chr5g0403611, MtrunA17_Chr5g0433871, MtrunA17_Chr3g0125301
   follows step 5, 3

Genes (20): MtrunA17_Chr3g0139771, MtrunA17_Chr5g0427081, MtrunA17_Chr5g0447201, MtrunA17_Chr4g0068661, MtrunA17_Chr3g0125301, MtrunA17_Chr1g0155581, MtrunA17_Chr4g0076751, MtrunA17_Chr5g0396571, MtrunA17_Chr5g0396581, MtrunA17_Chr8g0386331, MtrunA17_Chr8g0388261, MtrunA17_Chr6g0461471, MtrunA17_Chr6g0461511, MtrunA17_Chr3g0109761, MtrunA17_Chr3g0109771, MtrunA17_Chr3g0113901, MtrunA17_Chr3g0145841, MtrunA17_Chr4g0052421, MtrunA17_Chr5g0403611, MtrunA17_Chr5g0433871
